# Glycerolipid metabolism - Aquisalimonas sp. 2447
KEGG pathway nax00561
Organism: Aquisalimonas sp. 2447 (Prokaryotes > Bacteria > other Gammaproteobacteria > Aquisalimonas)
Genes are placed on KEGG's reference pathway by orthology. The organism may not use every step.
Class: Metabolism > Lipid metabolism

[Reactions]
  sn-Glycerol 3-phosphate => 1-Acyl-sn-glycerol 3-phosphate. sn-Glycerol 3-phosphate + Acyl-CoA <=> 1-Acyl-sn-glycerol 3-phosphate + CoA (R00851, EC 2.3.1.15). Catalysed by glycerol-3-phosphate O-acyltransferase: HC341_05235.
  1-Acyl-sn-glycerol 3-phosphate => Phosphatidate. Phosphatidate + CoA <=> 1-Acyl-sn-glycerol 3-phosphate + Acyl-CoA (R02241, EC 2.3.1.51). Catalysed by 1-acyl-sn-glycerol-3-phosphate acyltransferase: HC341_00025, HC341_06115.
  Glycerol => sn-Glycerol 3-phosphate. ATP + Glycerol <=> ADP + sn-Glycerol 3-phosphate (R00847, EC 2.7.1.30). Catalysed by glycerol kinase: glpK (HC341_17215).
  Acyl phosphate + sn-Glycerol 3-phosphate => 1-Acyl-sn-glycerol 3-phosphate. Acyl phosphate + sn-Glycerol 3-phosphate <=> 1-Acyl-sn-glycerol 3-phosphate + Orthophosphate (R12241, EC 2.3.1.275). Catalysed by acyl phosphate:glycerol-3-phosphate acyltransferase: plsY (HC341_17825).
  1,2-Diacyl-sn-glycerol => Phosphatidate. ATP + 1,2-Diacyl-sn-glycerol <=> ADP + Phosphatidate (R02240, EC 2.7.1.107). Catalysed by diacylglycerol kinase (ATP): HC341_01935.
  D-Glycerate => 2-Phospho-D-glycerate. D-Glycerate + ATP <=> 2-Phospho-D-glycerate + ADP (R08572, EC 2.7.1.165). Catalysed by glycerate 2-kinase: HC341_05460.
  Acyl-[acyl-carrier protein] => Acyl phosphate. Acyl-[acyl-carrier protein] + Orthophosphate <=> Acyl phosphate + Acyl-carrier protein (R12240, EC 2.3.1.274). Catalysed by phosphate acyltransferase: plsX (HC341_09980).
